FANhyb_rscf00002311.1.g00001.1 targets
Fragaria x ananassa, PlantRegMap

Method: promoter scan with the factor's binding motif, no further support

Genes with the motif in their promoter (154):
FANhyb_icon00000053_a.1.g00001.1, FANhyb_icon00000236_a.1.g00001.1, FANhyb_icon00000293_a.1.g00001.1, FANhyb_icon00000333_a.1.g00001.1, FANhyb_icon00000854_a.1.g00001.1, FANhyb_icon00001077_a.1.g00001.1, FANhyb_icon00001535_a.1.g00001.1, FANhyb_icon00001677_a.1.g00001.1, FANhyb_icon00001774_a.1.g00001.1, FANhyb_icon00002242_a.1.g00001.1, FANhyb_icon00002601_a.1.g00001.1, FANhyb_icon00002938_a.1.g00001.1, FANhyb_icon00003203_a.1.g00001.1, FANhyb_icon00003656_a.1.g00001.1, FANhyb_icon00003869_a.1.g00001.1, FANhyb_icon00005046_a.1.g00001.1, FANhyb_icon00005186_a.1.g00001.1, FANhyb_icon00006492_a.1.g00001.1, FANhyb_icon00007612_a.1.g00001.1, FANhyb_icon00007836_a.1.g00001.1, FANhyb_icon00007937_a.1.g00001.1, FANhyb_icon00008362_a.1.g00001.1, FANhyb_icon00010631_a.1.g00001.1, FANhyb_icon00010977_a.1.g00001.1, FANhyb_icon00011621_a.1.g00001.1,
FANhyb_icon00012005_a.1.g00001.1, FANhyb_icon00012062_a.1.g00001.1, FANhyb_icon00012183_a.1.g00001.1, FANhyb_icon00012628_a.1.g00001.1, FANhyb_icon00013711_a.1.g00001.1, FANhyb_icon00014111_a.1.g00001.1, FANhyb_icon00015328_a.1.g00001.1, FANhyb_icon00015503_a.1.g00001.1, FANhyb_icon00015588_a.1.g00001.1, FANhyb_icon00016182_a.1.g00001.1, FANhyb_icon00018927_a.1.g00001.1, FANhyb_icon00019714_a.1.g00001.1, FANhyb_icon00021864_a.1.g00001.1, FANhyb_icon00022685_a.1.g00001.1, FANhyb_icon00023720_a.1.g00001.1, FANhyb_icon00023782_a.1.g00001.1, FANhyb_icon00026034_a.1.g00001.1, FANhyb_icon00026173_a.1.g00001.1, FANhyb_icon00029080_a.1.g00001.1, FANhyb_icon00035776_a.1.g00001.1, FANhyb_icon00038657_a.1.g00001.1, FANhyb_icon00042734_a.1.g00001.1, FANhyb_icon00042999_a.1.g00001.1, FANhyb_icon00046936_a.1.g00001.1, FANhyb_icon00052208_a.1.g00001.1,
FANhyb_icon14888333_r.1.g00001.1, FANhyb_icon15230811_o.1.g00001.1, FANhyb_icon16212291_s.1.g00001.1, FANhyb_icon17484986_s.1.g00001.1, FANhyb_icon18092059_s.1.g00001.1, FANhyb_icon18269427_o.1.g00001.1, FANhyb_icon18637101_r.1.g00001.1, FANhyb_icon18671953_s.1.g00001.1, FANhyb_icon19028785_s.1.g00001.1, FANhyb_icon19683027_s.1.g00001.1, FANhyb_icon20662074_s.1.g00001.1, FANhyb_rscf00000002.1.g00049.1, FANhyb_rscf00000003.1.g00023.1, FANhyb_rscf00000009.1.g00008.1, FANhyb_rscf00000035.1.g00001.1, FANhyb_rscf00000036.1.g00004.1, FANhyb_rscf00000036.1.g00005.1, FANhyb_rscf00000045.1.g00027.1, FANhyb_rscf00000046.1.g00002.1, FANhyb_rscf00000064.1.g00013.1, FANhyb_rscf00000071.1.g00008.1, FANhyb_rscf00000074.1.g00005.1, FANhyb_rscf00000085.1.g00004.1, FANhyb_rscf00000085.1.g00010.1, FANhyb_rscf00000096.1.g00007.1,
FANhyb_rscf00000104.1.g00015.1, FANhyb_rscf00000127.1.g00006.1, FANhyb_rscf00000184.1.g00009.1, FANhyb_rscf00000196.1.g00013.1, FANhyb_rscf00000196.1.g00014.1, FANhyb_rscf00000211.1.g00004.1, FANhyb_rscf00000213.1.g00006.1, FANhyb_rscf00000229.1.g00002.1, FANhyb_rscf00000236.1.g00009.1, FANhyb_rscf00000255.1.g00011.1, FANhyb_rscf00000265.1.g00008.1, FANhyb_rscf00000266.1.g00004.1, FANhyb_rscf00000270.1.g00016.1, FANhyb_rscf00000324.1.g00009.1, FANhyb_rscf00000324.1.g00010.1, FANhyb_rscf00000337.1.g00009.1, FANhyb_rscf00000374.1.g00004.1, FANhyb_rscf00000395.1.g00001.1, FANhyb_rscf00000408.1.g00003.1, FANhyb_rscf00000411.1.g00009.1, FANhyb_rscf00000414.1.g00007.1, FANhyb_rscf00000415.1.g00008.1, FANhyb_rscf00000421.1.g00005.1, FANhyb_rscf00000425.1.g00006.1, FANhyb_rscf00000437.1.g00009.1,
FANhyb_rscf00000446.1.g00011.1, FANhyb_rscf00000447.1.g00001.1, FANhyb_rscf00000483.1.g00005.1, FANhyb_rscf00000483.1.g00006.1, FANhyb_rscf00000556.1.g00008.1, FANhyb_rscf00000581.1.g00009.1, FANhyb_rscf00000607.1.g00003.1, FANhyb_rscf00000664.1.g00005.1, FANhyb_rscf00000685.1.g00004.1, FANhyb_rscf00000735.1.g00002.1, FANhyb_rscf00000747.1.g00001.1, FANhyb_rscf00000794.1.g00006.1, FANhyb_rscf00000864.1.g00003.1, FANhyb_rscf00000868.1.g00006.1, FANhyb_rscf00000923.1.g00002.1, FANhyb_rscf00000929.1.g00001.1, FANhyb_rscf00000947.1.g00004.1, FANhyb_rscf00000964.1.g00006.1, FANhyb_rscf00000996.1.g00002.1, FANhyb_rscf00001277.1.g00003.1, FANhyb_rscf00001358.1.g00002.1, FANhyb_rscf00001417.1.g00001.1, FANhyb_rscf00001418.1.g00001.1, FANhyb_rscf00001436.1.g00001.1, FANhyb_rscf00001589.1.g00002.1,
FANhyb_rscf00001589.1.g00003.1, FANhyb_rscf00001595.1.g00004.1, FANhyb_rscf00001686.1.g00002.1, FANhyb_rscf00001698.1.g00001.1, FANhyb_rscf00001713.1.g00002.1, FANhyb_rscf00001732.1.g00001.1, FANhyb_rscf00001900.1.g00001.1, FANhyb_rscf00002092.1.g00001.1, FANhyb_rscf00002272.1.g00001.1, FANhyb_rscf00002362.1.g00001.1, FANhyb_rscf00002778.1.g00002.1, FANhyb_rscf00003565.1.g00001.1, FANhyb_rscf00003752.1.g00002.1, FANhyb_rscf00004179.1.g00001.1, FANhyb_rscf00004185.1.g00003.1, FANhyb_rscf00004465.1.g00001.1, FANhyb_rscf00004527.1.g00001.1, FANhyb_rscf00004698.1.g00002.1, FANhyb_rscf00004858.1.g00001.1, FANhyb_rscf00004949.1.g00001.1, FANhyb_rscf00005133.1.g00001.1, FANhyb_rscf00005190.1.g00001.1, FANhyb_rscf00005517.1.g00001.1, FANhyb_rscf00005881.1.g00001.1, FANhyb_rscf00006040.1.g00001.1,
FANhyb_rscf00006113.1.g00001.1, FANhyb_rscf00006180.1.g00001.1, FANhyb_rscf00007083.1.g00001.1, FANhyb_rscf00007504.1.g00001.1
